MapMan bin: Cytoskeleton organisation > microfilament network > actin polymerisation > villin actin-crosslinking factor
Species: Quercus lobata
Database: MapMan bin assignment (PLAZA 5.0)
Identifier: 20.2.2.5
Parent bin: Cytoskeleton organisation > microfilament network > actin polymerisation

Genes assigned to this bin (3):
- QL01p038035
- QL11p004970
- QL07p000651
